Alanine, aspartate and glutamate metabolism - Rhizorhabdus wittichii RW1
KEGG pathway swi00250
Organism: Rhizorhabdus wittichii RW1 (Prokaryotes > Bacteria > Alphaproteobacteria > Rhizorhabdus)
Genes are placed on KEGG's reference pathway by orthology. The organism may not use every step.
Class: Metabolism > Amino acid metabolism

## GABA (gamma-Aminobutyrate) shunt (module M00027, partly present)
1) L-Glutamate => 4-Aminobutanoate. Reaction R00261. No gene is listed for this step.
2) 4-Aminobutanoate <=> Succinate semialdehyde. 4-Aminobutanoate + 2-Oxoglutarate <=> Succinate semialdehyde + L-Glutamate (R01648, EC 2.6.1.19). Catalysed by 4-aminobutyrate aminotransferase / (S)-3-amino-2-methylpropionate transaminase / 5-aminovalerate transaminase: Swit_4167, Swit_4211.
3) Succinate semialdehyde => Succinate. Succinate semialdehyde + NAD+ + H2O <=> Succinate + NADH + H+ (R00713, EC 1.2.1.16). Catalysed by succinate-semialdehyde dehydrogenase / glutarate-semialdehyde dehydrogenase: Swit_1568, Swit_3036, Swit_3067, Swit_4158, Swit_4212, Swit_4306. Alternatively: Succinate semialdehyde + NADP+ + H2O <=> Succinate + NADPH + H+ (R00714, EC 1.2.1.16, 1.2.1.79). Catalysed by succinate-semialdehyde dehydrogenase / glutarate-semialdehyde dehydrogenase: Swit_1568, Swit_3036, Swit_3067, Swit_4158, Swit_4212, Swit_4306.

## Further reactions
L-Glutamate <=> Ammonia + 2-Oxoglutarate. L-Glutamate + NAD+ + H2O <=> 2-Oxoglutarate + Ammonia + NADH + H+ (R00243, EC 1.4.1.2). Catalysed by glutamate dehydrogenase: Swit_4604.
L-Glutamate <=> Ammonia + 2-Oxoglutarate. L-Glutamate + NADP+ + H2O <=> 2-Oxoglutarate + Ammonia + NADPH + H+ (R00248, EC 1.4.1.13, 1.4.1.4). Catalysed by glutamate dehydrogenase (NADP+): Swit_0418, Swit_1330, Swit_5321; glutamate synthase (NADPH) large chain: Swit_0265, Swit_0657; glutamate synthase (NADPH) small chain: Swit_0264, Swit_0659.
L-Glutamine + 2-Oxoglutarate => L-Glutamate. 2 L-Glutamate + NADP+ <=> L-Glutamine + 2-Oxoglutarate + NADPH + H+ (R00114, EC 1.4.1.13). Catalysed by glutamate synthase (NADPH) large chain: Swit_0265, Swit_0657; glutamate synthase (NADPH) small chain: Swit_0264, Swit_0659.
L-Glutamate => L-Glutamine. ATP + L-Glutamate + Ammonia <=> ADP + Orthophosphate + L-Glutamine (R00253, EC 6.3.1.2). Catalysed by glutamine synthetase: Swit_1667, Swit_4831.
L-Glutamine => Ammonia + L-Glutamate. L-Glutamine + H2O <=> L-Glutamate + Ammonia (R00256, EC 3.5.1.2, 6.3.5.5). Catalysed by glutaminase: Swit_2796; carbamoyl-phosphate synthase large subunit: Swit_0438; carbamoyl-phosphate synthase small subunit: Swit_0435; phosphoribosylformylglycinamidine synthase subunit PurQ / glutaminase: Swit_0425.
L-Glutamine => Carbamoyl phosphate. 2 ATP + L-Glutamine + HCO3- + H2O <=> 2 ADP + Orthophosphate + L-Glutamate + Carbamoyl phosphate (R00575, EC 6.3.5.5). Catalysed by carbamoyl-phosphate synthase large subunit: Swit_0438; carbamoyl-phosphate synthase small subunit: Swit_0435.
L-Glutamine => D-Glucosamine 6-phosphate. L-Glutamine + D-Fructose 6-phosphate <=> L-Glutamate + D-Glucosamine 6-phosphate (R00768, EC 2.6.1.16). Catalysed by glutamine---fructose-6-phosphate transaminase (isomerizing): Swit_4553.
L-Glutamine => 5-Phosphoribosylamine. 5-Phosphoribosylamine + Diphosphate + L-Glutamate <=> L-Glutamine + 5-Phospho-alpha-D-ribose 1-diphosphate + H2O (R01072, EC 2.4.2.14). Catalysed by amidophosphoribosyltransferase: Swit_0578.
(S)-1-Pyrroline-5-carboxylate <=> L-Glutamate. (S)-1-Pyrroline-5-carboxylate + NAD+ + 2 H2O <=> L-Glutamate + NADH + H+ (R00707, EC 1.2.1.88). Catalysed by RHH-type transcriptional regulator, proline utilization regulon repressor / proline dehydrogenase / delta 1-pyrroline-5-carboxylate dehydrogenase: Swit_1114.
(S)-1-Pyrroline-5-carboxylate <=> L-Glutamate. (S)-1-Pyrroline-5-carboxylate + NADP+ + 2 H2O <=> L-Glutamate + NADPH + H+ (R00708, EC 1.2.1.88). Catalysed by RHH-type transcriptional regulator, proline utilization regulon repressor / proline dehydrogenase / delta 1-pyrroline-5-carboxylate dehydrogenase: Swit_1114.
Pyruvate => L-Alanine. L-Alanine + NAD+ + H2O <=> Pyruvate + Ammonia + NADH + H+ (R00396, EC 1.4.1.1). Catalysed by alanine dehydrogenase: Swit_2063.
L-Aspartate <=> Oxaloacetate. L-Aspartate + 2-Oxoglutarate <=> Oxaloacetate + L-Glutamate (R00355, EC 2.6.1.1). Catalysed by aspartate aminotransferase: Swit_3551, Swit_4172.
L-Aspartate => Oxaloacetate. L-Aspartate + H2O + Oxygen <=> Oxaloacetate + Ammonia + Hydrogen peroxide (R00357, EC 1.4.3.16). Catalysed by L-aspartate oxidase: Swit_1927.
L-Asparagine => L-Aspartate. L-Asparagine + H2O <=> L-Aspartate + Ammonia (R00485, EC 3.5.1.1). Catalysed by L-asparaginase / beta-aspartyl-peptidase: Swit_2127.
L-Aspartate <=> L-Asparagine. ATP + L-Aspartate + L-Glutamine + H2O <=> AMP + Diphosphate + L-Asparagine + L-Glutamate (R00578, EC 6.3.5.4). Catalysed by asparagine synthase (glutamine-hydrolysing): Swit_4039, Swit_4548.
L-Aspartate => N6-(1,2-Dicarboxyethyl)-AMP. GTP + IMP + L-Aspartate <=> GDP + Orthophosphate + N6-(1,2-Dicarboxyethyl)-AMP (R01135, EC 6.3.4.4). Catalysed by adenylosuccinate synthase: Swit_4682.
N6-(1,2-Dicarboxyethyl)-AMP => Fumarate. N6-(1,2-Dicarboxyethyl)-AMP <=> Fumarate + AMP (R01083, EC 4.3.2.2). Catalysed by adenylosuccinate lyase: Swit_4474.
L-Aspartate => N-Carbamoyl-L-aspartate. Carbamoyl phosphate + L-Aspartate <=> Orthophosphate + N-Carbamoyl-L-aspartate (R01397, EC 2.1.3.2). Catalysed by aspartate carbamoyltransferase catalytic subunit: Swit_0602.
L-Aspartate => N-(L-Arginino)succinate. ATP + L-Citrulline + L-Aspartate <=> AMP + Diphosphate + N-(L-Arginino)succinate (R01954, EC 6.3.4.5). Catalysed by argininosuccinate synthase: Swit_2970.
N-(L-Arginino)succinate => Fumarate. N-(L-Arginino)succinate <=> Fumarate + L-Arginine (R01086, EC 4.3.2.1). Catalysed by argininosuccinate lyase: Swit_2864.

## Compounds on the reference map, across all species
Ammonia; Pyruvate; L-Glutamate; 2-Oxoglutarate; Oxaloacetate; L-Alanine; Succinate; L-Aspartate; L-Glutamine; Fumarate; L-Asparagine; Citrate; Carbamoyl phosphate; Succinate semialdehyde; 4-Aminobutanoate; D-Glucosamine 6-phosphate; D-Aspartate; N-Carbamoyl-L-aspartate; 2-Oxoglutaramate; N-Acetyl-L-aspartate; 2-Oxosuccinamate; 5-Phosphoribosylamine; N-(L-Arginino)succinate; N6-(1,2-Dicarboxyethyl)-AMP; (S)-1-Pyrroline-5-carboxylate; N-Acetylaspartylglutamate; beta-Citryl-L-glutamate; N-Acetylaspartylglutamylglutamate
